Lipoprotein biosynthesis (signal peptide cleavage) in Nitratifractor salsuginis DSM 16511

Class: Protein modification. Proteins placed by automatic annotation (unreviewed entries).

Other members. Genes: lspA (Nitsa_2088, E6X3B6)
